# Cell cycle organisation > mitosis and meiosis > metaphase to anaphase transition > Anaphase-Promoting Complex/Cyclosome (APC/C)-dependent ubiquitination > APC/C E3 ubiquitin protein ligase complex > arc lamp subcomplex > component APC6

Organism: Hordeum vulgare
Source: MapMan bin assignment (PLAZA 5.0)

Genes assigned to this bin (1):
- Horvu_MOREX_4H01G364100

Identifier: 13.3.3.1.1.2.2
Parent bin: Cell cycle organisation > mitosis and meiosis > metaphase to anaphase transition > Anaphase-Promoting Complex/Cyclosome (APC/C)-dependent ubiquitination > APC/C E3 ubiquitin protein ligase complex > arc lamp subcomplex
